L-serine biosynthesis in Acidiferrobacter thiooxydans

Class: Amino-acid biosynthesis. Proteins placed by automatic annotation (unreviewed entries).

Sub-pathway: L-serine from 3-phospho-D-glycerate
Step 2 of 3: phosphoserine transaminase (EC 2.6.1.52). Genes: serC (C4900_04245, A0A1C2FXI9)
  O-phospho-L-serine + 2-oxoglutarate = 3-phosphooxypyruvate + L-glutamate [RHEA:14329]
  4-(phosphooxy)-L-threonine + 2-oxoglutarate = (R)-3-hydroxy-2-oxo-4-phosphooxybutanoate + L-glutamate [RHEA:16573]
